Organism: Rattus norvegicus (translated from human by orthology)

Regulation collected from pathway and interaction resources:
A6KQK1 induces transcription of [this gene product] [ExTRI, NTNU.Curated; PMID 15528990]

Target: A0A8I6AHG2
Identifier: A0A8I6AHG2